Chloroalkane and chloroalkene degradation - Cellulosilyticum lentocellum
KEGG pathway cle00625
Organism: Cellulosilyticum lentocellum (Prokaryotes > Bacteria > Clostridia > Cellulosilyticum)
Genes are placed on KEGG's reference pathway by orthology. The organism may not use every step.
Class: Metabolism > Xenobiotics biodegradation and metabolism

Reactions
Chloroacetaldehyde => Chloroacetic acid. Chloroacetaldehyde + NAD+ + H2O <=> Chloroacetic acid + NADH + H+ (R05286, EC 1.2.1.3). Catalysed by aldehyde dehydrogenase (NAD+): Clole_2175.
trans-3-Chloro-2-propene-1-ol => trans-3-Chloroallyl aldehyde. trans-3-Chloro-2-propene-1-ol + NAD+ <=> trans-3-Chloroallyl aldehyde + NADH + H+ (R05233, EC 1.1.1.1). Catalysed by acetaldehyde dehydrogenase / alcohol dehydrogenase: Clole_0779, Clole_3867.
trans-3-Chloroallyl aldehyde => trans-3-Chloroacrylic acid. trans-3-Chloroallyl aldehyde + H2O <=> trans-3-Chloroacrylic acid + 2 H+ (R05237, EC 1.2.1.3). Catalysed by aldehyde dehydrogenase (NAD+): Clole_2175.
cis-3-Chloro-2-propene-1-ol => cis-3-Chloroallyl aldehyde. cis-3-Chloro-2-propene-1-ol + NAD+ <=> cis-3-Chloroallyl aldehyde + NADH + H+ (R05234, EC 1.1.1.1). Catalysed by acetaldehyde dehydrogenase / alcohol dehydrogenase: Clole_0779, Clole_3867.
cis-3-Chloroallyl aldehyde => cis-3-Chloroacrylic acid. cis-3-Chloroallyl aldehyde + H2O <=> cis-3-Chloroacrylic acid + 2 H+ (R05238, EC 1.2.1.3). Catalysed by aldehyde dehydrogenase (NAD+): Clole_2175.
Acetylene => Ethylene. Acetylene + Reduced ferredoxin + 2 H+ + ATP + H2O <=> Ethylene + Oxidized ferredoxin + ADP + Orthophosphate (R05496, EC 1.18.6.1). Catalysed by nitrogenase molybdenum-iron protein alpha chain: Clole_0455; nitrogenase iron protein NifH: Clole_0452, Clole_0367; nitrogenase molybdenum-iron protein beta chain: Clole_0456.
